Sulfur metabolism in Mycobacterium elephantis Lipa
Subsystem of EMBL GEMs Mycobacterium elephantis Lipa, a genome-scale metabolic model of Mycobacterium elephantis Lipa. It holds 4 reactions and 4 genes.
The model file names no subsystems; reactions are grouped by the subsystem or pathway that their identifiers have in BiGG, VMH, KEGG or MetaCyc, so a group may be only a fragment of its pathway.

1. FMNH2 dependent monooxygenase
   Reduced FMN + O2 + Taurine -> Aminoacetaldehyde + FMN + H+ + H2O + Sulfite  (cytosol)
   Genes: ABQF28_RS22570

2. Aminoacetaldehyde oxidation
   Aminoacetaldehyde + H2O + NAD+ -> Glycine + 2 H+ + NADH  (cytosol)
   Genes: WP_046752636.1

3. MSHAMID
   H2O + Bimane conjugated mycothiol (mtb) -> 1D-myo-inositol 2-deoxy-D-glucopyranoside + Acetyl-cystine-bimane  (cytosol)
   Genes: mca

4. Mycothiol synthase
   Acetyl-CoA + Cys-1D-myo-inositol 2-deoxy-D-glucopyranoside -> CoA + Mycothiol (reduced)  (cytosol)
   Genes: WP_046754539.1

Genes: WP_046752636.1, ABQF28_RS22570, mca, WP_046754539.1